A KEGG organism pathway
Organism: Pelotomaculum thermopropionicum (Prokaryotes > Bacteria > Clostridia > Pelotomaculum)
Projected from a reference pathway through KEGG orthologs, so not all of it need apply to this organism.

Reaction sequence 1
1) D-Glucose 1-phosphate => dTDP-glucose. dTTP + D-Glucose 1-phosphate <=> Diphosphate + dTDP-glucose (R02328, EC 2.7.7.24). Catalysed by glucose-1-phosphate thymidylyltransferase: RfbA (PTH_1078), RfbA (PTH_2579).
2) dTDP-glucose => dTDP-4-oxo-6-deoxy-D-glucose. dTDP-glucose <=> dTDP-4-oxo-6-deoxy-D-glucose + H2O (R06513, EC 4.2.1.46). Catalysed by dTDP-glucose 4,6-dehydratase: RfbB (PTH_1081), RfbB (PTH_2578).
3) dTDP-4-oxo-6-deoxy-D-glucose <=> dTDP-4-dehydro-beta-L-rhamnose (R06514, EC 5.1.3.13). Catalysed by dTDP-4-dehydrorhamnose 3,5-epimerase: RfbC (PTH_1079).
4) dTDP-4-dehydro-beta-L-rhamnose => dTDP-L-rhamnose. dTDP-L-rhamnose + NADP+ <=> dTDP-4-dehydro-beta-L-rhamnose + NADPH + H+ (R02777, EC 1.1.1.133). Catalysed by dTDP-4-dehydrorhamnose reductase: RfbD (PTH_1080), RfbD (PTH_2577).

Reaction sequence 2 (genes listed for only part of it)
1) UDP-N-acetyl-alpha-D-glucosamine => UDP-N-acetyl-2-amino-2-deoxy-D-glucuronate. UDP-N-acetyl-alpha-D-glucosamine + 2 NAD+ + H2O <=> UDP-N-acetyl-2-amino-2-deoxy-D-glucuronate + 2 NADH + 2 H+ (R00421, EC 1.1.1.136). Catalysed by UDP-N-acetyl-D-glucosamine dehydrogenase: WecC (PTH_1076).
2) UDP-N-acetyl-2-amino-2-deoxy-D-glucuronate => UDP-2-acetamido-2-deoxy-alpha-D-ribo-hex-3-uluronate. UDP-N-acetyl-2-amino-2-deoxy-D-glucuronate + NAD+ <=> UDP-2-acetamido-2-deoxy-alpha-D-ribo-hex-3-uluronate + NADH + H+ (R10140, EC 1.1.1.335). Catalysed by UDP-N-acetyl-2-amino-2-deoxyglucuronate dehydrogenase: MviM (PTH_1113).
3) UDP-2-acetamido-2-deoxy-alpha-D-ribo-hex-3-uluronate => UDP-2-acetamido-3-amino-2,3-dideoxy-alpha-D-glucuronate. Reaction R10141. No gene is listed for this step.
4) UDP-2-acetamido-3-amino-2,3-dideoxy-alpha-D-glucuronate => UDP-2,3-diacetamido-2,3-dideoxy-alpha-D-glucuronate. Acetyl-CoA + UDP-2-acetamido-3-amino-2,3-dideoxy-alpha-D-glucuronate <=> CoA + UDP-2,3-diacetamido-2,3-dideoxy-alpha-D-glucuronate (R10100, EC 2.3.1.201). Catalysed by UDP-2-acetamido-3-amino-2,3-dideoxy-glucuronate N-acetyltransferase: PTH_0380.
5) UDP-2,3-diacetamido-2,3-dideoxy-alpha-D-glucuronate <=> UDP-2,3-diacetamido-2,3-dideoxy-alpha-D-mannuronate (R09600, EC 5.1.3.23). Catalysed by UDP-GlcNAc3NAcA epimerase: WecB (PTH_0384), WecB (PTH_1103).

Reaction sequence 3 (genes listed for only part of it)
1) UDP-N-acetyl-alpha-D-glucosamine => UDP-N-acetyl-2-amino-2-deoxy-D-glucuronate. Reaction R00421 (WecC), as in step 1 of reaction sequence 2.
2) UDP-N-acetyl-2-amino-2-deoxy-D-glucuronate <=> UDP-N-acetyl-D-galactosaminuronic acid (R08706, EC 5.1.3.45). Catalysed by UDP-N-acetylglucosamine/UDP-N-acetyl-alpha-D-glucosaminouronate 4-epimerase: WcaG (PTH_1095).
3) From the substrate of step 1: UDP-N-acetyl-alpha-D-glucosamine <=> UDP-N-acetyl-D-galactosamine (R00418, EC 5.1.3.7). Catalysed by UDP-N-acetylglucosamine/UDP-N-acetyl-alpha-D-glucosaminouronate 4-epimerase: WcaG.
4) UDP-N-acetyl-D-galactosamine => UDP-N-acetyl-D-galactosaminuronic acid. Reaction R06894. No gene is listed for this step.

Further reactions
- UDP-N-acetyl-alpha-D-glucosamine <=> UDP-N-acetyl-D-mannosamine (R00420, EC 5.1.3.14). Catalysed by UDP-N-acetylglucosamine 2-epimerase (non-hydrolysing): WecB (PTH_2821).
- D-Mannose 1-phosphate <=> GDP-mannose. GTP + D-Mannose 1-phosphate <=> Diphosphate + GDP-mannose (R00885, EC 2.7.7.13). Catalysed by mannose-1-phosphate guanylyltransferase / phosphomannomutase: ManB (PTH_2238).
- D-Glucose 1-phosphate <=> UDP-glucose. UTP + D-Glucose 1-phosphate <=> Diphosphate + UDP-glucose (R00289, EC 2.7.7.9). Catalysed by UTP--glucose-1-phosphate uridylyltransferase: GalU (PTH_2768).
- N-Acetyl-alpha-D-glucosamine 1-phosphate => UDP-N-acetyl-alpha-D-glucosamine. UTP + N-Acetyl-alpha-D-glucosamine 1-phosphate <=> Diphosphate + UDP-N-acetyl-alpha-D-glucosamine (R00416, EC 2.7.7.23). Catalysed by bifunctional UDP-N-acetylglucosamine pyrophosphorylase / glucosamine-1-phosphate N-acetyltransferase: GlmU (PTH_0104).

This pathway is O-Antigen nucleotide sugar biosynthesis - Pelotomaculum thermopropionicum.
KEGG pathway pth00541
Class: Metabolism > Glycan biosynthesis and metabolism

Modules complete in this genome
- dTDP-L-Rha biosynthesis, Glc-1P => dTDP-L-Rha (M00793)
